Starch and sucrose metabolism in Aerococcus urinae (strain ACS-120-V-Col10a)
Subsystem of Path2Models BMID000000141559, a genome-scale metabolic model of Aerococcus urinae (strain ACS-120-V-Col10a). It holds 18 reactions and 24 genes.
The model assigns no subsystems; reactions are grouped by the KEGG pathway of their KEGG reaction, so a group may be only a fragment of its pathway. Arrows are two-way because the pipeline did not curate directions.

1. alpha-D-Glucose 6-phosphate ketol-isomerase (MNXR35757_i), EC 5.3.1.9
   beta-D-fructofuranose 6-phosphate(2-) <-> alpha-D-glucose 6-phosphate(2-)  (intracellular)
   Genes: HMPREF9243_1338 or MetaCyc_GI3R_1323_MONOMER

2. alpha-D-Glucose 1-phosphate 1,6-phosphomutase (MNXR34277_i), EC 5.4.2.10, 5.4.2.2, 5.4.2.5, 5.4.2.6, 5.4.2.8
   alpha-D-glucose 6-phosphate(2-) <-> alpha-D-glucose 1-phosphate(2-)  (intracellular)
   Genes: HMPREF9243_0351 or MetaCyc_GI3R_349_MONOMER

3. UTP:alpha-D-glucose-1-phosphate uridylyltransferase (MNXR37123_i), EC 2.7.7.9
   H(+) + diphosphate(3-) + UDP-D-glucose(2-) <-> H(+) + UTP (3-) + alpha-D-glucose 1-phosphate(2-)  (intracellular)
   Genes: HMPREF9243_0345 or MetaCyc_GI3R_343_MONOMER or MetaCyc_GI3R_657_MONOMER

4. ATP:alpha-D-glucose-1-phosphate adenylyltransferase (MNXR33815_i), EC 2.7.7.27
   H(+) + ATP + alpha-D-glucose 1-phosphate(2-) <-> diphosphate(3-) + ADP-D-glucose  (intracellular)
   Genes: HMPREF9243_1193 or HMPREF9243_1194 or MetaCyc_GI3R_1181_MONOMER or MetaCyc_GI3R_1182_MONOMER

5. ADP-glucose:1,4-alpha-D-glucan 4-alpha-D-glucosyltransferase (MNXR59368_i), EC 2.4.1.21
   linear maltodextrin + ADP <-> ADP-D-glucose + linear maltodextrin  (intracellular)
   Genes: HMPREF9243_1192

6. 1,4-alpha-D-Glucan:orthophosphate alpha-D-glucosyltransferase (MNXR59323_i), EC 2.4.1.1
   linear maltodextrin + alpha-D-glucose 1-phosphate(2-) <-> starch + phosphate  (intracellular)
   Genes: HMPREF9243_1801

7. 1,4-alpha-D-Glucan glucanohydrolase (MNXR14946_i), EC 3.2.1.1
   starch <-> starch + H2O  (intracellular)
   Genes: HMPREF9243_0995

8. ATP:alpha-D-glucose 6-phosphotransferase (MNXR14890_i), EC 2.7.1.1, 2.7.1.2
   H(+) + alpha-D-glucose 6-phosphate(2-) + ADP <-> ATP + alpha-D-glucose  (intracellular)
   Genes: HMPREF9243_1504

9. sucrose alpha-glucohydrolase (MNXR11052_i), EC 3.2.1.20, 3.2.1.21, 3.2.1.22, 3.2.1.26, 3.2.1.48
   sucrose + H2O <-> beta-D-fructofuranose + alpha-D-glucose  (intracellular)
   Genes: HMPREF9243_0637

10. alpha-D-Glucose 6-phosphate phosphohydrolase (MNXR14892_i), EC 3.1.3.9
   H2O + alpha-D-glucose 6-phosphate(2-) <-> phosphate + alpha-D-glucose  (intracellular)
   Genes: HMPREF9243_1504

11. Sucrose 6-phosphate fructohydrolase (MNXR57585_i), EC 3.2.1.26, 3.2.1.-
   H2O + Sucrose 6-phosphate <-> beta-D-fructofuranose + alpha-D-glucose 6-phosphate(2-)  (intracellular)
   Genes: HMPREF9243_0637

12. ATP:D-fructose 6-phosphotransferase (MNXR35952_i), EC 2.7.1.1, 2.7.1.4
   H(+) + ADP + beta-D-fructofuranose 6-phosphate(2-) <-> beta-D-fructofuranose + ATP  (intracellular)
   Genes: MetaCyc_GI3R_1484_MONOMER

13. beta-D-glucuronoside glucuronosohydrolase (MNXR59258_i), EC 3.2.1.31
   acceptor beta-D-glucuronoside + H2O <-> D-glucopyranuronate + a primary alcohol  (intracellular)
   Genes: HMPREF9243_1778

14. UDP-glucose:NAD+ 6-oxidoreductase (MNXR24865_i), EC 1.1.1.22
   H2O + UDP-D-glucose(2-) + 2 NAD(+) <-> 3 H(+) + 2 NADH(2-) + UDP-alpha-D-glucuronate(3-)  (intracellular)
   Genes: HMPREF9243_0874

15. protein-Npi-phospho-L-histidine:sugar phosphotransferase (MNXR59190_i), EC 2.7.1.69
   2 H(+) + Sucrose 6-phosphate + Protein histidine <-> sucrose + Protein N(pi)-phospho-L-histidine  (intracellular)
   Genes: HMPREF9243_0231 or HMPREF9243_0638

16. R02780 (MNXR15148_i), EC 2.7.1.69
   2 H(+) + alpha,alpha-trehalose 6-phosphate(2-) + Protein histidine <-> alpha,alpha-trehalose + Protein N(pi)-phospho-L-histidine  (intracellular)
   Genes: HMPREF9243_0371 or HMPREF9243_0729

17. Protein-N(pai)-phosphohistidine:sugar N(pai)-phosphotransferase (MNXR15560_i), EC 2.7.1.69
   2 H(+) + maltose 6'-phosphate(2-) + Protein histidine <-> maltose + Protein N(pi)-phospho-L-histidine  (intracellular)
   Genes: HMPREF9243_0371 or HMPREF9243_0729

18. sucrose-6F-phosphate phosphohydrolase (MNXR5914_i), EC 3.1.3.24
   sucrose + phosphate <-> sucrose 6(F)-phosphate(2-) + H2O  (intracellular)
   Genes: MetaCyc_GI3R_634_MONOMER

Genes: HMPREF9243_1338, MetaCyc_GI3R_1323_MONOMER, HMPREF9243_0351, MetaCyc_GI3R_349_MONOMER, HMPREF9243_1504, HMPREF9243_1778, HMPREF9243_0345, MetaCyc_GI3R_343_MONOMER, MetaCyc_GI3R_657_MONOMER, HMPREF9243_0874, HMPREF9243_0637, HMPREF9243_0231, HMPREF9243_0638, HMPREF9243_1193, HMPREF9243_1194, MetaCyc_GI3R_1181_MONOMER, MetaCyc_GI3R_1182_MONOMER, HMPREF9243_0995, HMPREF9243_1801, HMPREF9243_1192, HMPREF9243_0371, HMPREF9243_0729, MetaCyc_GI3R_634_MONOMER, MetaCyc_GI3R_1484_MONOMER